16bestgem Nannochloropsis gaditana: 1D-myo-inositol hexakisphosphate biosynthesis IV (Dictyostelium)
Organism: Microchloropsis gaditana
4 reactions and 7 genes.

1. inositol-3-phosphate synthase
   D-glucopyranose 6-phosphate → 1D-myo-inositol 3-monophosphate  (cytosol)
   Genes: Naga_100024g61

2. RXN-10984
   D-myo-inositol (3,4,6)-trisphosphate + ATP → D-myo-inositol (1,3,4,6)-tetrakisphosphate + ADP + H+  (cytosol)
   Genes: (Naga_100174g1) or (Naga_101460g1) or (Naga_100035g28)

3. ATP:1D-myo-inositol-1,3,4,6-tetrakisphosphate 5-phosphotransferase
   D-myo-inositol (1,3,4,6)-tetrakisphosphate + ATP → H+ + D-myo-inositol 1,3,4,5,6-pentakisphosphate + ADP  (cytosol)
   Genes: Naga_100064g19

4. ATP:1D-myo-inositol 1,3,4,5,6-pentakisphosphate 2-phosphotransferase
   ATP + D-myo-inositol 1,3,4,5,6-pentakisphosphate → ADP + phytate + H+  (cytosol)
   Genes: (Naga_101081g2) or (Naga_100218g7)

Genes: Naga_100064g19, Naga_100024g61, Naga_100174g1, Naga_101460g1, Naga_100035g28, Naga_101081g2, Naga_100218g7